One subsystem of Gut microbiome atlas model msp_0251, a genome-scale metabolic model of unclassified Prevotella (metagenomic species pangenome msp_0251): 48 reactions.
The model file names no subsystems; reactions are grouped by the subsystem or pathway that their identifiers have in BiGG, VMH, KEGG or MetaCyc, so a group may be only a fragment of its pathway.

reaction | equation | compartment | EC | gene rule | PMID
Acetyl-CoA:carbon-dioxide ligase (ADP-forming) | ATP + Acetyl-CoA + H2CO3 <=> ADP + Phosphate + H+ + Malonyl-CoA | cytosol | 6.4.1.2 | - | -
malonyl-ACP:[acyl-carrier-protein] transferase | Malonyl-CoA + ACP <=> CoA + Malonyl-acyl-carrierprotein- | cytosol | 2.3.1.0, 2.3.1.39, 2.3.1.85, 2.3.1.86 | - | -
Octanoyl-[acyl-carrier protein]:malonyl-[acyl-carrier-protein] | H+ + Octanoyl-ACP + Malonyl-acyl-carrierprotein- => CO2 + 3-oxodecanoyl-acp + ACP | cytosol | 2.3.1.41, 2.3.1.85, 2.3.1.86, 2.3.1.179, 2.3.1.180 | - | -
(3R)-3-Hydroxydecanoyl-[acyl-carrier-protein]:NADP+ oxidoreductase | NADPH + H+ + 3-oxodecanoyl-acp => NADP + (R)-3-Hydroxydecanoyl-[acyl-carrier protein] | cytosol | 1.1.1.100, 2.3.1.85, 2.3.1.86 | - | -
(3R)-3-Hydroxybutanoyl-[acyl-carrier-protein] hydro-lyase | (R)-3-Hydroxydecanoyl-[acyl-carrier protein] <=> H2O + (2E)-Decenoyl-[acp] | cytosol | 2.3.1.85, 2.3.1.86, 4.2.1.58, 4.2.1.60, 4.2.1.61 | - | -
Decanoyl-[acyl-carrier protein]:malonyl-CoA | NADH + H+ + (2E)-Decenoyl-[acp] => NAD + Decanoyl-ACP | cytosol | 1.3.1.9, 2.3.1.86 | - | -
Decanoyl-[acyl-carrier protein]:malonyl-[acyl-carrier-protein] | H+ + Decanoyl-ACP + Malonyl-acyl-carrierprotein- => CO2 + 3-oxododecanoyl-acp + ACP | cytosol | 2.3.1.41, 2.3.1.85, 2.3.1.86, 2.3.1.179, 2.3.1.180 | - | -
(3R)-3-Hydroxydodecanoyl-[acyl-carrier-protein]:NADP+ oxidoreductase | NADPH + H+ + 3-oxododecanoyl-acp => NADP + D-3-Hydroxydodecanoyl-[acp] | cytosol | 1.1.1.100, 2.3.1.85, 2.3.1.86 | - | -
(3R)-3-Hydroxybutanoyl-[acyl-carrier-protein] hydro-lyase | D-3-Hydroxydodecanoyl-[acp] <=> H2O + (2E)-Dodecenoyl-[acp] | cytosol | 2.3.1.85, 2.3.1.86, 4.2.1.58, 4.2.1.60, 4.2.1.61 | - | -
Dodecanoyl-[acyl-carrier protein]:malonyl-CoA | NADH + H+ + (2E)-Dodecenoyl-[acp] => NAD + Dodecanoyl-ACP | cytosol | 1.3.1.9, 2.3.1.86 | - | -
dodecanoyl-[acyl-carrier-protein]:malonyl-[acyl-carrier-protein] | H+ + Dodecanoyl-ACP + Malonyl-acyl-carrierprotein- => CO2 + 3-oxotetradecanoyl-acp + ACP | cytosol | 2.3.1.41, 2.3.1.85, 2.3.1.86, 2.3.1.179, 2.3.1.180 | - | -
(3R)-3-Hydroxytetradecanoyl-[acyl-carrier-protein]:NADP+ | NADPH + H+ + 3-oxotetradecanoyl-acp => NADP + HMA | cytosol | 1.1.1.100, 2.3.1.85, 2.3.1.86 | - | -
(3R)-3-Hydroxypalmitoyl-[acyl-carrier-protein] hydro-lyase | HMA <=> H2O + (2E)-Tetradecenoyl-[acp] | cytosol | 2.3.1.85, 2.3.1.86, 4.2.1.61 | - | -
Tetradecanoyl-[acyl-carrier protein]:malonyl-CoA | NADH + H+ + (2E)-Tetradecenoyl-[acp] => NAD + Myristoyl-ACP | cytosol | 1.3.1.9, 2.3.1.86 | - | -
Tetradecanoyl-[acyl-carrier protein]:malonyl-[acyl-carrier-protein] | H+ + Myristoyl-ACP + Malonyl-acyl-carrierprotein- => CO2 + 3-oxohexadecanoyl-acp + ACP | cytosol | 2.3.1.41, 2.3.1.85, 2.3.1.86, 2.3.1.179, 2.3.1.180 | - | -
(3R)-3-Hydroxypalmitoyl-[acyl-carrier-protein]:NADP+ oxidoreductase | NADPH + H+ + 3-oxohexadecanoyl-acp => NADP + R-3-hydroxypalmitoyl-acyl-carrierprotein- | cytosol | 1.1.1.100, 2.3.1.85, 2.3.1.86 | - | -
(3R)-3-Hydroxypalmitoyl-[acyl-carrier-protein] hydro-lyase | R-3-hydroxypalmitoyl-acyl-carrierprotein- <=> H2O + (2E)-Hexadecenoyl-[acp] | cytosol | 2.3.1.85, 2.3.1.86, 4.2.1.61 | - | -
Hexadecanoyl-[acyl-carrier protein]:malonyl-CoA | NADH + H+ + (2E)-Hexadecenoyl-[acp] => NAD + hexadecanoyl-acp | cytosol | 1.3.1.9, 2.3.1.86 | - | -
Oleoyl-[acyl-carrier-protein] hydrolase | H2O + hexadecanoyl-acp => H+ + Palmitate + ACP | cytosol | 2.3.1.85, 3.1.2.14 | - | -
Palmitate:CoA ligase (AMP-forming) | ATP + CoA + H+ + Palmitate => PPi + AMP + Palmitoyl-CoA | cytosol | 6.2.1.3 | - | -
Hexadecanoyl-[acyl-carrier protein:malonyl-CoA | NADPH + H+ + (2E)-Hexadecenoyl-[acp] => NADP + hexadecanoyl-acp | cytosol | 1.3.1.10, 2.3.1.85 | - | -
fatty-acyl-ACP hydrolase | H2O + Myristoyl-ACP => H+ + Myristic acid + ACP | cytosol | 3.1.2.14 | - | -
Tetradecanoyl-[acyl-carrier protein]:malonyl-CoA | NADPH + H+ + (2E)-Tetradecenoyl-[acp] => NADP + Myristoyl-ACP | cytosol | 1.3.1.10, 2.3.1.85 | - | -
Dodecanoyl-[acyl-carrier-protein] hydrolase | H2O + Dodecanoyl-ACP => H+ + ddca + ACP | cytosol | 3.1.2.21, 3.1.2.14 | - | -
Dodecanoyl-[acyl-carrier protein]: malonyl-CoA | NADPH + H+ + (2E)-Dodecenoyl-[acp] => NADP + Dodecanoyl-ACP | cytosol | 1.3.1.10, 2.3.1.85 | - | -
fatty-acyl-ACP hydrolase | H2O + Decanoyl-ACP => H+ + Decanoate + ACP | cytosol | 3.1.2.14, 3.1.2.- | - | -
Decanoyl-[acyl-carrier protein]:malonyl-CoA | NADPH + H+ + (2E)-Decenoyl-[acp] => NADP + Decanoyl-ACP | cytosol | 1.3.1.10, 2.3.1.85 | - | -
butyryl-[acyl-carrier protein]:malonyl-[acyl-carrier-protein] | H+ + Butyryl-ACP + Malonyl-acyl-carrierprotein- => CO2 + 3-Oxohexanoyl-[acp] + ACP | cytosol | 2.3.1.41, 2.3.1.85, 2.3.1.86, 2.3.1.179, 2.3.1.180 | - | -
(3R)-3-Hydroxyhexanoyl-[acyl-carrier-protein]:NADP+ oxidoreductase | NADPH + H+ + 3-Oxohexanoyl-[acp] => NADP + D-3-Hydroxyhexanoyl-[acp] | cytosol | 1.1.1.100, 2.3.1.85, 2.3.1.86 | - | -
(3R)-3-Hydroxybutanoyl-[acyl-carrier-protein] hydro-lyase | D-3-Hydroxyhexanoyl-[acp] <=> H2O + (2E)-Hexenoyl-[acp] | cytosol | 2.3.1.85, 2.3.1.86, 4.2.1.58 | - | -
Hexanoyl-[acyl-carrier protein]:malonyl-CoA | NADH + H+ + (2E)-Hexenoyl-[acp] => NAD + Hexanoyl-ACP | cytosol | 1.3.1.9, 2.3.1.86 | - | -
hexanoyl-[acyl-carrier protein]:malonyl-[acyl-carrier-protein] | H+ + Hexanoyl-ACP + Malonyl-acyl-carrierprotein- => CO2 + 3-oxooctanoyl-acp + ACP | cytosol | 2.3.1.41, 2.3.1.85, 2.3.1.86, 2.3.1.179, 2.3.1.180 | - | -
(3R)-3-Hydroxyoctanoyl-[acyl-carrier-protein]:NADP+ oxidoreductase | NADPH + H+ + 3-oxooctanoyl-acp => NADP + (R)-3-Hydroxyoctanoyl-[acyl-carrier protein] | cytosol | 1.1.1.100, 2.3.1.85, 2.3.1.86 | - | -
(3R)-3-Hydroxybutanoyl-[acyl-carrier-protein] hydro-lyase | (R)-3-Hydroxyoctanoyl-[acyl-carrier protein] <=> H2O + (2E)-Octenoyl-[acp] | cytosol | 2.3.1.85, 2.3.1.86, 4.2.1.58, 4.2.1.59, 4.2.1.61 | - | -
Octanoyl-[acyl-carrier protein]:malonyl-CoA | NADH + H+ + (2E)-Octenoyl-[acp] => NAD + Octanoyl-ACP | cytosol | 1.3.1.9, 2.3.1.86 | - | -
fatty-acyl-ACP hydrolase | H2O + Octanoyl-ACP => H+ + octanoate + ACP | cytosol | 3.1.2.14, 3.1.2.- | - | -
Octanoyl-[acyl-carrier protein]:malonyl-CoA | NADPH + H+ + (2E)-Octenoyl-[acp] => NADP + Octanoyl-ACP | cytosol | 1.3.1.10, 2.3.1.85 | - | -
Hexanoyl-[acyl-carrier protein]:oxoacyl- and enoyl-reducing and | NADPH + H+ + (2E)-Hexenoyl-[acp] => NADP + Hexanoyl-ACP | cytosol | 1.3.1.10, 2.3.1.85 | - | -
Acyl-[acyl-carrier-protein]:malonyl-[acyl-carrier-protein] | H+ + Malonyl-acyl-carrierprotein- + Acetyl-ACP => CO2 + Acetoacetyl-ACP + ACP | cytosol | 2.3.1.41, 2.3.1.85, 2.3.1.86, 2.3.1.179, 2.3.1.180 | - | -
(3R)-3-Hydroxybutanoyl-[acyl-carrier protein]:NADP+ oxidoreductase | NADP + (R)-3-Hydroxybutanoyl-[acyl-carrier protein] <=> NADPH + H+ + Acetoacetyl-ACP | cytosol | 1.1.1.100, 2.3.1.85, 2.3.1.86 | - | -
(3R)-3-Hydroxybutanoyl-[acyl-carrier-protein] hydro-lyase | (R)-3-Hydroxybutanoyl-[acyl-carrier protein] <=> H2O + But-2-enoyl-[acyl-carrier protein] | cytosol | 4.2.1.58 | - | -
Butyryl-[acyl-carrier protein]:malonyl-CoA | NADH + H+ + But-2-enoyl-[acyl-carrier protein] => NAD + Butyryl-ACP | cytosol | 1.3.1.9, 2.3.1.86 | - | -
Butyryl-[acyl-carrier protein]:malonyl-CoA | NADPH + H+ + But-2-enoyl-[acyl-carrier protein] => NADP + Butyryl-ACP | cytosol | 1.3.1.10 | - | -
Oleoyl-[acyl-carrier-protein] hydrolase | H2O + Octadecenoyl-ACP => H+ + Oleate + ACP | cytosol | 3.1.2.14 | - | -
3oxoacyl-acp reductase (c18:0) | NADPH + H+ + 3-Oxostearoyl-[acp] => NADP + 3-Hydroxystearoyl-[acp] | cytosol | 1.1.1.100 | - | -
3hydroxyacyl-acp dehydratase (c18:0) | H2O + (2E)-Octadecenoyl-[acp] => 3-Hydroxystearoyl-[acp] | cytosol | 4.2.1.- | - | -
rxn07579 | NADH + H+ + (2E)-Octadecenoyl-[acp] => NAD + Stearoyl-[acyl-carrier protein] | cytosol | 1.3.1.- | - | -
fatty-acyl-ACP hydrolase | H2O + Octadecanoyl-ACP => H+ + ocdca + ACP | cytosol | 3.1.2.14 | - | -

Subsystem: Fatty acid biosynthesis